Organism: Homo sapiens
Evidence: text mining, prediction, high-throughput screens or automatic expansion of pathway diagrams; not curated as such by hand

Text-mined or predicted regulation:
1. Transcription factors without a cited paper, each regulates transcription of [this gene product]: CEBPA, CTCF, GATA2, GATA3, MITF, TAL1, TFAP2C [PAZAR, DoRothEA confidence D]

Intercellular roles and location: cell surface enzyme, cell surface peptidase, ecm, plasma membrane, receptor

Target: CPO
Identifier: Q8IVL8
Protein name: Carboxypeptidase O